L-lysine biosynthesis via AAA pathway in Ephemerocybe angulata

Class: Amino-acid biosynthesis. Proteins placed by automatic annotation (unreviewed entries).

Sub-pathway: L-alpha-aminoadipate from 2-oxoglutarate
Step 1 of 5: homocitrate synthase (EC 2.3.3.14). Genes: D9611_001617 (A0A8H5CJ06), DFP72DRAFT_1032571 (A0A8H6I3E4)
  acetyl-CoA + 2-oxoglutarate + H2O = (2R)-homocitrate + CoA + H(+) [RHEA:12929]
Step 3 of 5: homoaconitate hydratase (EC 4.2.1.36). Genes: D9611_001862 (A0A8H5FMH4), DFP72DRAFT_1046006 (A0A8H6M4L4)
  (2R,3S)-homoisocitrate = cis-homoaconitate + H2O [RHEA:15485]

Sub-pathway: L-lysine from L-alpha-aminoadipate (fungal route)
Step 1 of 3: L-aminoadipate-semialdehyde dehydrogenase (EC 1.2.1.31); L-2-aminoadipate reductase (EC 1.2.1.95). Genes: DFP72DRAFT_992635 (A0A8H6HK34), DFP72DRAFT_1065632 (A0A8H6I4M4)
  (S)-2-amino-6-oxohexanoate + NAD(+) + H2O = L-2-aminoadipate + NADH + 2 H(+) [RHEA:12308]
  (S)-2-amino-6-oxohexanoate + NADP(+) + H2O = L-2-aminoadipate + NADPH + 2 H(+) [RHEA:12304]
  (S)-2-amino-6-oxohexanoate + AMP + diphosphate + NADP(+) = L-2-aminoadipate + NADPH + ATP + H(+) [RHEA:46936]
Step 1 of 3: L-2-aminoadipate reductase (EC 1.2.1.95); L-aminoadipate-semialdehyde dehydrogenase (EC 1.2.1.31). Genes: D9611_006514 (A0A8H5C769)
  (S)-2-amino-6-oxohexanoate + AMP + diphosphate + NADP(+) = L-2-aminoadipate + NADPH + ATP + H(+) [RHEA:46936]
  (S)-2-amino-6-oxohexanoate + NADP(+) + H2O = L-2-aminoadipate + NADPH + 2 H(+) [RHEA:12304]
  (S)-2-amino-6-oxohexanoate + NAD(+) + H2O = L-2-aminoadipate + NADH + 2 H(+) [RHEA:12308]
Step 3 of 3: saccharopine dehydrogenase (NAD(+), L-lysine-forming) (EC 1.5.1.7). Genes: D9611_003356 (A0A8H5FHV8), DFP72DRAFT_866347 (A0A8H6IKI8)
  L-saccharopine + NAD(+) + H2O = L-lysine + 2-oxoglutarate + NADH + H(+) [RHEA:12440]
